Starch and sucrose metabolism in unclassified Faecalibacterium (metagenomic species pangenome msp_0879)
Subsystem of Gut microbiome atlas model msp_0879, a genome-scale metabolic model of unclassified Faecalibacterium (metagenomic species pangenome msp_0879). It holds 12 reactions.
The model file names no subsystems; reactions are grouped by the subsystem or pathway that their identifiers have in BiGG, VMH, KEGG or MetaCyc, so a group may be only a fragment of its pathway.

- Phosphate + H+ + CELB ⇌ D-Glucose + Glucose-1-phosphate in the cytosol. Cellobiose:orthophosphate alpha-D-glucosyltransferase (EC 2.4.1.20), no gene assigned.
- Maltose + Amylotriose ⇌ D-Glucose + Maltotetraose in the cytosol. Amylomaltase (maltotriose) (EC 2.4.1.25), no gene assigned.
- Maltose + Maltotetraose ⇌ D-Glucose + Maltopentaose in the cytosol. Amylomaltase (maltotetraose) (EC 2.4.1.25), no gene assigned.
- Maltose + Maltopentaose ⇌ D-Glucose + Maltohexaose in the cytosol. Amylomaltase (maltopentaose) (EC 2.4.1.25), no gene assigned.
- Phosphate + H+ + Starch ⇌ Glucose-1-phosphate + Amylose in the cytosol. 1,4-alpha-D-Glucan:orthophosphate alpha-D-glucosyltransferase (EC 2.4.1.1), no gene assigned.
- beta-D-Glucose 1-phosphate ⇌ beta-D-Glucose 6-phosphate in the cytosol. beta-D-Glucose 1-phosphate 1,6-phosphomutase (EC 5.4.2.6), no gene assigned.
- H+ + Sucrose + Protein N-pros-phosphohistidine → 6-Phosphosucrose + Protein histidine in the cytosol. Protein-N(pai)-phosphohistidine:sugar N(pai)-phosphotransferase (EC 2.7.1.69), no gene assigned.
- H2O + Cyclomaltodextrin → Maltodextrin in the cytosol. Cyclomaltodextrin dextrin-hydrolase (decyclizing) (EC 3.2.1.54), no gene assigned.
- Starch → 4 D-Glucose + Maltose in the cytosol. 1,4-alpha-D-Glucan maltohydrolase (EC 3.2.1.2), no gene assigned.
- H2O + Maltose → 2 D-Glucose in the cytosol. alpha-D-Glucoside glucohydrolase (EC 3.2.1.20), no gene assigned.
- Maltose ⇌ TRHL in the cytosol. Maltose alpha-D-glucosylmutase (EC 5.4.99.16), no gene assigned.
- H+ + Maltose + Protein N-pros-phosphohistidine → maltose-6-phosphate + Protein histidine in the cytosol. Protein-N(pai)-phosphohistidine:sugar N(pai)-phosphotransferase (EC 2.7.1.69), no gene assigned.